Organism: Gossypium hirsutum
Source: MapMan bin assignment (PLAZA 5.0)

Genes assigned to this bin (4):
Gohir.A01G036300, Gohir.D10G183100, Gohir.D01G023600, Gohir.A10G176400

MapMan bin: Cellular respiration > pyruvate oxidation > mitochondrial pyruvate dehydrogenase complex > regulation > pyruvate dehydrogenase kinase
Identifier: 2.2.1.4.1
Parent bin: Cellular respiration > pyruvate oxidation > mitochondrial pyruvate dehydrogenase complex > regulation
